Organism: Chenopodium quinoa
Source: MapMan bin assignment (PLAZA 5.0)

Genes assigned to this bin (4):
- LOC110738635 (F-box/kelch-repeat protein SKIP20-like)
- AUR62002506
- LOC110698742 (F-box/kelch-repeat protein At1g80440-like)
- LOC110703106 (F-box/kelch-repeat protein At1g80440-like)

MapMan bin: Secondary metabolism > phenolics > p-coumaroyl-CoA biosynthesis > phenylalanine ammonia lyase activity > substrate adaptor of regulatory SCF ubiquitin ligase (KFB-PAL)
Identifier: 9.2.1.1.2
Parent bin: Secondary metabolism > phenolics > p-coumaroyl-CoA biosynthesis > phenylalanine ammonia lyase activity
